Organism: Paralysiella testudinis. Proteins placed by automatic annotation (unreviewed entries).

Sub-pathway: UMP from uracil
Step 1 of 1: uracil phosphoribosyltransferase (EC 2.4.2.9). Genes: upp (JQU52_05380, A0A892ZH22)
  UMP + diphosphate = 5-phospho-alpha-D-ribose 1-diphosphate + uracil [RHEA:13017]

Pathway: UMP biosynthesis via salvage pathway (pyrimidine metabolism) in Paralysiella testudinis.
